Pentose phosphate pathway in Mycobacterium terramassiliense

Class: Carbohydrate degradation. Proteins placed by automatic annotation (unreviewed entries).

Sub-pathway: D-ribose 5-phosphate from D-ribulose 5-phosphate (non-oxidative stage)
Step 1 of 1: ribose-5-phosphate isomerase (EC 5.3.1.6). Genes: MTAB308_5158 (A0A2U3NJC0)
  aldehydo-D-ribose 5-phosphate = D-ribulose 5-phosphate [RHEA:14657]

Sub-pathway: D-glyceraldehyde 3-phosphate and beta-D-fructose 6-phosphate from D-ribose 5-phosphate and D-xylulose 5-phosphate (non-oxidative stage)
Step 2 of 3: transaldolase (EC 2.2.1.2). Genes: tal (MTAB308_1410, A0A2U3N8S8)
  D-sedoheptulose 7-phosphate + D-glyceraldehyde 3-phosphate = D-erythrose 4-phosphate + beta-D-fructose 6-phosphate [RHEA:17053]

Sub-pathway: D-ribulose 5-phosphate from D-glucose 6-phosphate (oxidative stage)
Step 1 of 3: glucose-6-phosphate dehydrogenase (NADP(+)) (EC 1.1.1.49); glucose-6-phosphate dehydrogenase [NAD(P)(+)] (EC 1.1.1.363). Genes: zwf (MTAB308_1409, A0A2U3N934)
  D-glucose 6-phosphate + NADP(+) = 6-phospho-D-glucono-1,5-lactone + NADPH + H(+) [RHEA:15841]
Step 2 of 3: 6-phosphogluconolactonase (EC 3.1.1.31). Genes: pgl (MTAB308_1407, A0A2U3N8U5)
  6-phospho-D-glucono-1,5-lactone + H2O = 6-phospho-D-gluconate + H(+) [RHEA:12556]
Step 3 of 3: phosphogluconate dehydrogenase (NADP(+)-dependent, decarboxylating) (EC 1.1.1.44). Genes: MTAB308_377 (A0A2U3N5W1)
  6-phospho-D-gluconate + NADP(+) = D-ribulose 5-phosphate + CO2 + NADPH [RHEA:10116]

Not placed at a step:
Other members. Genes: MTAB308_174 (A0A2U3N5I2), MTAB308_4627 (A0A2U3NI47)
